# Porphyrin metabolism - Caprimulgus europaeus (Eurasian nightjar)
KEGG pathway ceur00860
Organism: Caprimulgus europaeus (Eurasian nightjar)
Projected from a reference pathway through KEGG orthologs, so not all of it need apply to this organism.
Only part of this genome's gene assignments is listed here.
Class: Metabolism > Metabolism of cofactors and vitamins

Reactions
- L-Glutamate => L-Glutamyl-tRNA(Glu). tRNA(Glu) + L-Glutamate + ATP <=> L-Glutamyl-tRNA(Glu) + Diphosphate + AMP (R05578, EC 6.1.1.17). Catalysed by glutamyl-tRNA synthetase: EARS2 (306725836); bifunctional glutamyl/prolyl-tRNA synthetase: EPRS1 (306732671).
- Porphobilinogen => Hydroxymethylbilane. 4 Porphobilinogen + H2O <=> Hydroxymethylbilane + 4 Ammonia (R00084, EC 2.5.1.61). Catalysed by hydroxymethylbilane synthase: HMBS (306728628).
- Hydroxymethylbilane => Uroporphyrinogen III. Hydroxymethylbilane <=> Uroporphyrinogen III + H2O (R03165, EC 4.2.1.75). Catalysed by uroporphyrinogen-III synthase: UROS (306719845).
- Uroporphyrinogen III => Coproporphyrinogen III. Uroporphyrinogen III <=> Coproporphyrinogen III + 4 CO2 (R03197, EC 4.1.1.37). Catalysed by uroporphyrinogen decarboxylase: UROD (306723357).
- Cob(II)yrinate a,c diamide => Adenosyl cobyrinate a,c diamide. 2 ATP + 2 Cob(II)yrinate a,c diamide + [Reduced NADPH---hemoprotein reductase] <=> 2 Triphosphate + 2 Adenosyl cobyrinate a,c diamide + [Oxidized NADPH---hemoprotein reductase] (R12184, EC 2.5.1.17). Catalysed by cob(I)alamin adenosyltransferase: MMAB (306726766).
- Cob(I)yrinate a,c diamide => Adenosyl cobyrinate a,c diamide. Cob(I)yrinate a,c diamide + ATP <=> Adenosyl cobyrinate a,c diamide + Triphosphate (R05220, EC 2.5.1.17). Catalysed by cob(I)alamin adenosyltransferase: MMAB.
- Uroporphyrinogen I => Coproporphyrinogen I. Uroporphyrinogen I <=> Coproporphyrinogen I + 4 CO2 (R04972, EC 4.1.1.37). Catalysed by uroporphyrinogen decarboxylase: UROD.
- Heme <=> Biliverdin + Fe2+. Heme + 3 [Reduced NADPH---hemoprotein reductase] + 3 Oxygen <=> Biliverdin + CO + Fe2+ + 3 [Oxidized NADPH---hemoprotein reductase] + 3 H2O (R00311, EC 1.14.14.18). Catalysed by heme oxygenase 1: HMOX1 (306718983).
- Fe2+ => Fe3+. Oxygen + 4 Fe2+ + 4 H+ <=> 4 Fe3+ + 2 H2O (R00078, EC 1.16.3.1). Catalysed by ferritin heavy chain: FTH1 (306725231); ceruloplasmin: CP (306721829); frataxin: FXN (306731660).
- Biliverdin => Bilirubin. Bilirubin + NAD+ <=> Biliverdin + NADH + H+ (R02391, EC 1.3.1.24). Catalysed by biliverdin reductase: BLVRA (306720673).
- Bilirubin beta-diglucuronide => D-Urobilinogen. Bilirubin beta-diglucuronide + 2 H2O + 3 Reduced acceptor <=> D-Urobilinogen + 2 D-Glucuronate + 3 Acceptor (R04979, EC 3.2.1.31). Catalysed by beta-glucuronidase: GUSB (306727332).
- Biliverdin => Bilirubin. Bilirubin + NADP+ <=> Biliverdin + NADPH + H+ (R02393, EC 1.3.1.24). Catalysed by biliverdin reductase: BLVRA.
- Heme => Heme O. Heme + H2O + trans,trans-Farnesyl diphosphate <=> Heme O + Diphosphate (R07411, EC 2.5.1.141). Catalysed by heme o synthase: COX10 (306727144).
- Cob(I)alamin => Cobamide coenzyme. ATP + Cob(I)alamin <=> Triphosphate + Cobamide coenzyme (R01492, EC 2.5.1.17). Catalysed by cob(I)alamin adenosyltransferase: MMAB.
- Cobinamide => Adenosyl cobinamide. ATP + Cobinamide <=> Triphosphate + Adenosyl cobinamide (R07268, EC 2.5.1.17). Catalysed by cob(I)alamin adenosyltransferase: MMAB.

Modules complete in this genome
- Heme biosynthesis, animals and fungi, glycine => heme (M00868)
